Organism: Homo sapiens

Predicted complexes listed under this subunit:
1. TXNL1, [this subunit], SLK [hu.MAP2]
2. MAP4, CALD1, [this subunit] [hu.MAP3]

Subunit: API5